A KEGG organism pathway
Organism: Treponema ruminis (Prokaryotes > Bacteria > Spirochaetota > Treponema)
Projected from a reference pathway through KEGG orthologs, so not all of it need apply to this organism.

Reactions
* 5-Oxoproline => L-Glutamate. ATP + 5-Oxoproline + 2 H2O <=> ADP + Orthophosphate + L-Glutamate (R00251, EC 3.5.2.9). Catalysed by 5-oxoprolinase (ATP-hydrolysing) subunit A: DYE50_08705.
* Glutathione => Glutathione disulfide. Hydrogen peroxide + 2 Glutathione <=> Glutathione disulfide + 2 H2O (R00274, EC 1.11.1.9). Catalysed by glutathione peroxidase: DYE50_01065, DYE50_11140.
* NADP+ => NADPH. Isocitrate + NADP+ <=> 2-Oxoglutarate + CO2 + NADPH + H+ (R00267, EC 1.1.1.42). Catalysed by isocitrate dehydrogenase: DYE50_09830.
* L-Ornithine => Putrescine. L-Ornithine <=> Putrescine + CO2 (R00670, EC 4.1.1.17). Catalysed by ornithine decarboxylase: DYE50_10660.

The pathway described above: Glutathione metabolism - Treponema ruminis
KEGG pathway tri00480
Class: Metabolism > Metabolism of other amino acids
